# Styrene degradation - Emergencia timonensis
KEGG pathway etm00643
Organism: Emergencia timonensis (Prokaryotes > Bacteria > Clostridia > Emergencia)
Genes are placed on KEGG's reference pathway by orthology. The organism may not use every step.
Class: Metabolism > Xenobiotics biodegradation and metabolism

Reactions:
* Acrylamide => Acrylic acid. Acrylic acid + Ammonia <=> Acrylamide + H2O (R05551, EC 3.5.1.4). Catalysed by amidase: gatA (CE91St48_12100).
* 2-Phenylacetamide => Phenylacetic acid. 2-Phenylacetamide + H2O <=> Phenylacetic acid + Ammonia (R02540, EC 3.5.1.4). Catalysed by amidase: gatA.
